A KEGG organism pathway
Organism: Mucispirillum schaedleri (Prokaryotes > Bacteria > Deferribacterota > Mucispirillum)
The steps and any description are KEGG's general ones. This genome's genes are matched to them by orthology.

Reaction sequence 1:
(1) L-Glutamate => L-Glutamyl 5-phosphate. ATP + L-Glutamate <=> ADP + L-Glutamyl 5-phosphate (R00239, EC 2.7.2.11). Catalysed by glutamate 5-kinase: proB (N508_000224).
(2) L-Glutamyl 5-phosphate => L-Glutamate 5-semialdehyde. L-Glutamate 5-semialdehyde + Orthophosphate + NADP+ <=> L-Glutamyl 5-phosphate + NADPH + H+ (R03313, EC 1.2.1.41). Catalysed by glutamate-5-semialdehyde dehydrogenase: proA (N508_000225).
(3) L-Glutamate 5-semialdehyde <=> (S)-1-Pyrroline-5-carboxylate. L-Glutamate 5-semialdehyde <=> (S)-1-Pyrroline-5-carboxylate + H2O (R03314). Non-enzymatic.
(4) (S)-1-Pyrroline-5-carboxylate <=> L-Proline. L-Proline + NADP+ <=> (S)-1-Pyrroline-5-carboxylate + NADPH + H+ (R01251, EC 1.5.1.2). Catalysed by pyrroline-5-carboxylate reductase: proC (N508_000409).

Further reactions:
  N4-Acetylaminobutanal => 4-Acetamidobutanoate. N4-Acetylaminobutanal + NAD+ + H2O <=> 4-Acetamidobutanoate + NADH + H+ (R05050, EC 1.2.1.3). Catalysed by aldehyde dehydrogenase (NAD+): aldH1 (N508_000878).
  (S)-1-Pyrroline-5-carboxylate <=> L-Proline. L-Proline + NAD+ <=> (S)-1-Pyrroline-5-carboxylate + NADH + H+ (R01248, EC 1.5.1.2). Catalysed by pyrroline-5-carboxylate reductase: proC.
  4-Aminobutyraldehyde => 4-Aminobutanoate. 4-Aminobutyraldehyde + NADP+ + H2O <=> 4-Aminobutanoate + NADPH + H+ (R01986, EC 1.2.1.3). Catalysed by aldehyde dehydrogenase (NAD+): aldH1.
  4-Aminobutyraldehyde => 4-Aminobutanoate. 4-Aminobutyraldehyde + NAD+ + H2O <=> 4-Aminobutanoate + NADH + H+ (R02549, EC 1.2.1.3). Catalysed by aldehyde dehydrogenase (NAD+): aldH1.
  L-1-Pyrroline-3-hydroxy-5-carboxylate => Hydroxyproline. Hydroxyproline + NAD+ <=> L-1-Pyrroline-3-hydroxy-5-carboxylate + NADH + H+ (R03291, EC 1.5.1.2). Catalysed by pyrroline-5-carboxylate reductase: proC.
  L-1-Pyrroline-3-hydroxy-5-carboxylate => Hydroxyproline. Hydroxyproline + NADP+ <=> L-1-Pyrroline-3-hydroxy-5-carboxylate + NADPH + H+ (R03293, EC 1.5.1.2). Catalysed by pyrroline-5-carboxylate reductase: proC.

Name of this pathway: Arginine and proline metabolism - Mucispirillum schaedleri
KEGG pathway msch00330
Class: Metabolism > Amino acid metabolism

Modules complete in this genome:
  Proline biosynthesis, glutamate => proline (M00015)
